# spondyloepimetaphyseal dysplasia, Genevieve-type

Organism: Mus musculus
Source: Rat Genome Database disease ontology annotations
Evidence codes: ISO sequence orthology

A spondyloepimetaphyseal dysplasia that is characterized by infantile-onset severe developmental delay and skeletal dysplasia, including short stature, premature carpal ossification, platyspondyly, longitudinal metaphyseal striations, and small epiphyses and has material basis in homozygous or compound heterozygous mutation in the NANS gene on chromosome 9q22.

Genes annotated directly (1):
- Nans (N-acetylneuraminic acid synthase (sialic acid synthase)): ISO from CTD; ISO from OMIM

Identifier: DOID:0080576
Synonyms: NANS deficiency; SEMDG; SEMD, Genevieve type
Parent terms: is a autosomal recessive disease; is a spondyloepimetaphyseal dysplasia; is a intellectual disability; is a microcephaly; is a Hirsutism; is a Ataxia
